Organism: Kushneria indalinina DSM 14324. Proteins placed by automatic annotation (unreviewed entries).

Sub-pathway: lipid IV(A) from (3R)-3-hydroxytetradecanoyl-[acyl-carrier-protein] and UDP-N-acetyl-alpha-D-glucosamine
Step 1 of 6: acyl-[acyl-carrier-protein]--UDP-N-acetylglucosamine O-acyltransferase (EC 2.3.1.129). Genes: lpxA (C8D72_2454, A0A3D9DTP1)
  a (3R)-hydroxyacyl-[ACP] + UDP-N-acetyl-alpha-D-glucosamine = a UDP-3-O-[(3R)-3-hydroxyacyl]-N-acetyl-alpha-D-glucosamine + holo-[ACP] [RHEA:67812]
Step 2 of 6: UDP-3-O-acyl-N-acetylglucosamine deacetylase (EC 3.5.1.108). Genes: lpxC (C8D72_1199, A0A3D9E1V2)
  a UDP-3-O-[(3R)-3-hydroxyacyl]-N-acetyl-alpha-D-glucosamine + H2O = a UDP-3-O-[(3R)-3-hydroxyacyl]-alpha-D-glucosamine + acetate [RHEA:67816]
Step 4 of 6: UDP-2,3-diacylglucosamine diphosphatase (EC 3.6.1.54). Genes: lpxH (C8D72_0804, A0A3D9DZ97)
  UDP-2-N,3-O-bis[(3R)-3-hydroxytetradecanoyl]-alpha-D-glucosamine + H2O = 2-N,3-O-bis[(3R)-3-hydroxytetradecanoyl]-alpha-D-glucosaminyl 1-phosphate + UMP + 2 H(+) [RHEA:25213]
Step 6 of 6: tetraacyldisaccharide 4'-kinase (EC 2.7.1.130). Genes: lpxK (C8D72_0737, A0A3D9E0R7)
  a lipid A disaccharide + ATP = a lipid IVA + ADP + H(+) [RHEA:67840]

Pathway: lipid IV(A) biosynthesis (glycolipid biosynthesis) in Kushneria indalinina DSM 14324.
